A KEGG organism pathway
Organism: Phascolarctos cinereus (koala) (Eukaryotes > Animals > Mammals > other Metatheria)
Genes are placed on KEGG's reference pathway by orthology. The organism may not use every step.

[Interactions and regulation (reference wiring, genes placed by orthology)]
- L-Glutamate activates GRIA1 group (GRIA1, GRIA2, GRIA3, GRIA4) and GRM1/GRM5.
- GRM1/GRM5 activates GNAQ.
- GNAQ activates PLCB3 group (PLCB3, PLCB1, PLCB4, PLCB2).
- PLCB3 group activates Diacylglycerol.
- Diacylglycerol activates PRKCA/PRKCB/PRKCG.
- D-myo-Inositol 1,4,5-trisphosphate activates ITPR1/ITPR2/ITPR3.
- Calcium cation activates PRKCA/PRKCB/PRKCG.
- 2-Arachidonoylglycerol activates CNR1.
- CNR1 activates GNAI1 group (GNAI1, GNAI2, GNAI3, GNAO1, GNB1, GNB2, GNB3, GNB4, GNB5, GNG3, GNG4, GNG5, GNG7, GNG8, GNG10, GNG11, GNG12, GNG14, GNG13, GNGT1, GNGT2).
- GNAI1 group activates KCNJ3 group (KCNJ3, KCNJ6, KCNJ9, KCNJ5) and MAPK1 group (MAPK1, MAPK3, MAPK10, MAPK8, MAPK9, MAPK11, MAPK12, MAPK13, MAPK14).
- GNAI1 group inhibits CACNA1A/CACNA1B and ADCY1 group (ADCY1, ADCY2, ADCY3, ADCY4, ADCY5, ADCY6, ADCY7, ADCY8, ADCY9).
- Anandamide activates CNR1.
- ADCY1 group activates 3',5'-Cyclic AMP.
- 3',5'-Cyclic AMP activates PRKACB/PRKACA/110199822 [PKA].
- 2-Arachidonoylglycerol is linked to CNR1 (relation type not given).
- CNR1 is linked to GNAI1 group (relation type not given).
- GNAI1 group is linked to ADCY1 group (relation type not given).
- ADCY1 group is linked to 3',5'-Cyclic AMP (relation type not given).
- 3',5'-Cyclic AMP is linked to PRKACB/PRKACA/110199822 [PKA] (relation type not given).
- PRKACB/PRKACA/110199822 [PKA] inhibits ND1 group (ND1, ND2, ND3, ND4, ND4L, ND5, ND6, NDUFV1, NDUFV2, NDUFV3, NDUFA1, NDUFA2, NDUFA3, COXFA4L2, COXFA4, NDUFA5, NDUFA6, NDUFA7, NDUFA8, NDUFA9, NDUFA10, NDUFAB1, NDUFA11, NDUFA12, NDUFA13, NDUFB1, NDUFB2, NDUFB3, NDUFB4, NDUFB5, NDUFB6, NDUFB7, NDUFB8, NDUFB9, NDUFB10, NDUFB11, NDUFS1, NDUFS2, NDUFS3, NDUFS4, NDUFS5, NDUFS6, NDUFS7, NDUFS8, NDUFC1, 110196432 [NDUFA1], 110213343 [NDUFS4], 110198946 [NDUFS6]).
- Anandamide is linked to CNR1 (relation type not given).

[Genes]
- MGLL (110204935): acylglycerol lipase [K01054; EC 3.1.1.23]
- PRKCA (110218307): protein kinase C alpha type [K02677; EC 2.7.11.13]
- ND1 (4108302): NADH dehydrogenase subunit 1 [K03878; EC 7.1.1.2]
- ND2 (4108303): NADH dehydrogenase subunit 2 [K03879; EC 7.1.1.2]
- ND3 (4108304): NADH dehydrogenase subunit 3 [K03880; EC 7.1.1.2]
- ND4 (4108305): NADH dehydrogenase subunit 4 [K03881; EC 7.1.1.2]
- ND4L (4108306): NADH dehydrogenase subunit 4L [K03882; EC 7.1.1.2]
- ND5 (4108300): NADH dehydrogenase subunit 5 [K03883; EC 7.1.1.2]
- ND6 (4108301): NADH dehydrogenase subunit 6 [K03884; EC 7.1.1.2]
- NDUFS1 (110198504): NADH-ubiquinone oxidoreductase 75 kDa subunit, mitochondrial [K03934; EC 7.1.1.2]
- NDUFS2 (110197936): LOW QUALITY PROTEIN: NADH dehydrogenase [ubiquinone] iron-sulfur protein 2, mitochondrial [K03935; EC 7.1.1.2]
- NDUFS3 (110224032): NADH dehydrogenase [ubiquinone] iron-sulfur protein 3, mitochondrial [K03936; EC 7.1.1.2]
- 110213343: NADH dehydrogenase (ubiquinone) Fe-S protein 4 [K03937]
- NDUFS4 (110216203): NADH dehydrogenase [ubiquinone] iron-sulfur protein 4, mitochondrial [K03937]
- NDUFS5 (110206320): NADH dehydrogenase [ubiquinone] iron-sulfur protein 5 [K03938]
- 110198946: NADH dehydrogenase (ubiquinone) Fe-S protein 6 [K03939]
- NDUFS6 (110201212): LOW QUALITY PROTEIN: NADH dehydrogenase [ubiquinone] iron-sulfur protein 6, mitochondrial [K03939]
- NDUFS7 (110223462): NADH dehydrogenase [ubiquinone] iron-sulfur protein 7, mitochondrial isoform X1 [K03940; EC 7.1.1.2]
- NDUFS8 (110195346): NADH dehydrogenase [ubiquinone] iron-sulfur protein 8, mitochondrial [K03941; EC 7.1.1.2]
- NDUFV1 (110195468): LOW QUALITY PROTEIN: NADH dehydrogenase [ubiquinone] flavoprotein 1, mitochondrial [K03942; EC 7.1.1.2]
- NDUFV2 (110207769): LOW QUALITY PROTEIN: NADH dehydrogenase [ubiquinone] flavoprotein 2, mitochondrial [K03943; EC 7.1.1.2]
- NDUFV3 (110199159): NADH dehydrogenase [ubiquinone] flavoprotein 3, mitochondrial [K03944]
- 110196432: NADH dehydrogenase (ubiquinone) 1 alpha subcomplex subunit 1 [K03945]
- NDUFA1 (110200038): NADH dehydrogenase [ubiquinone] 1 alpha subcomplex subunit 1 [K03945]
- NDUFA2 (110220951): NADH dehydrogenase [ubiquinone] 1 alpha subcomplex subunit 2 [K03946]
- NDUFA3 (110219908): NADH dehydrogenase [ubiquinone] 1 alpha subcomplex subunit 3 [K03947]
- COXFA4L2 (110210967): NADH dehydrogenase [ubiquinone] 1 alpha subcomplex subunit 4-like 2 [K03948]
- COXFA4 (110217602): cytochrome c oxidase subunit NDUFA4 [K03948]
- NDUFA5 (110194181): NADH dehydrogenase [ubiquinone] 1 alpha subcomplex subunit 5 [K03949]
- NDUFA6 (110205861): NADH dehydrogenase [ubiquinone] 1 alpha subcomplex subunit 6 [K03950]
- NDUFA7 (110202106): NADH dehydrogenase [ubiquinone] 1 alpha subcomplex subunit 7 [K03951]
- NDUFA8 (110194955): NADH dehydrogenase [ubiquinone] 1 alpha subcomplex subunit 8 [K03952]
- NDUFA9 (110218727): NADH dehydrogenase [ubiquinone] 1 alpha subcomplex subunit 9, mitochondrial [K03953]
- NDUFA10 (110198841): NADH dehydrogenase [ubiquinone] 1 alpha subcomplex subunit 10, mitochondrial [K03954]
- NDUFAB1 (110214596): acyl carrier protein, mitochondrial [K03955]
- NDUFA11 (110197455): NADH dehydrogenase [ubiquinone] 1 alpha subcomplex subunit 11 [K03956]
- NDUFB1 (110204385): NADH dehydrogenase [ubiquinone] 1 beta subcomplex subunit 1 [K03957]
- NDUFB2 (110216136): NADH dehydrogenase [ubiquinone] 1 beta subcomplex subunit 2, mitochondrial [K03958]
- NDUFB3 (110197231): NADH dehydrogenase [ubiquinone] 1 beta subcomplex subunit 3 [K03959]
- NDUFB4 (110208079): NADH dehydrogenase [ubiquinone] 1 beta subcomplex subunit 4 [K03960]
- NDUFB5 (110204606): NADH dehydrogenase [ubiquinone] 1 beta subcomplex subunit 5, mitochondrial [K03961]
- NDUFB6 (110200844): NADH dehydrogenase [ubiquinone] 1 beta subcomplex subunit 6 [K03962]
- NDUFB7 (110203437): NADH dehydrogenase [ubiquinone] 1 beta subcomplex subunit 7 [K03963]
- NDUFB8 (110194368): NADH dehydrogenase [ubiquinone] 1 beta subcomplex subunit 8, mitochondrial isoform X1 [K03964]
- NDUFB9 (110193323): NADH dehydrogenase [ubiquinone] 1 beta subcomplex subunit 9 [K03965]
- NDUFB10 (110222053): NADH dehydrogenase [ubiquinone] 1 beta subcomplex subunit 10 [K03966]
- NDUFC1 (110194911): NADH dehydrogenase [ubiquinone] 1 subunit C1, mitochondrial [K03967]
- CNR1 (110192047): cannabinoid receptor 1 [K04277]
- CACNA1A (110214234): LOW QUALITY PROTEIN: voltage-dependent P/Q-type calcium channel subunit alpha-1A [K04344]
- 110199822: cAMP-dependent protein kinase catalytic subunit alpha [K04345; EC 2.7.11.11]
- PRKACB (110209926): cAMP-dependent protein kinase catalytic subunit beta [K04345; EC 2.7.11.11]
- PRKACA (110214178): cAMP-dependent protein kinase catalytic subunit alpha isoform X1 [K04345; EC 2.7.11.11]
- GNG12 (110212886): guanine nucleotide-binding protein G(I)/G(S)/G(O) subunit gamma-12 [K04347]
- GNG14 (110214163): uncharacterized LOC105372280 homolog [K04347]
- MAPK1 (110215167): LOW QUALITY PROTEIN: mitogen-activated protein kinase 1 [K04371; EC 2.7.11.24]
- MAPK3 (110221918): mitogen-activated protein kinase 3 [K04371; EC 2.7.11.24]
- MAPK10 (110209710): mitogen-activated protein kinase 10 isoform X1 [K04440; EC 2.7.11.24]
- MAPK8 (110215514): mitogen-activated protein kinase 8 isoform X1 [K04440; EC 2.7.11.24]
- MAPK9 (110216709): mitogen-activated protein kinase 9 isoform X1 [K04440; EC 2.7.11.24]
- MAPK11 (110205920): LOW QUALITY PROTEIN: mitogen-activated protein kinase 11 [K04441; EC 2.7.11.24]
- MAPK12 (110205921): mitogen-activated protein kinase 12 isoform X1 [K04441; EC 2.7.11.24]
- MAPK13 (110217326): mitogen-activated protein kinase 13 [K04441; EC 2.7.11.24]
- MAPK14 (110217327): mitogen-activated protein kinase 14 isoform X1 [K04441; EC 2.7.11.24]
- GNAO1 (110193656): guanine nucleotide-binding protein G(o) subunit alpha isoform X1 [K04534]
- GNB1 (110200602): guanine nucleotide-binding protein G(I)/G(S)/G(T) subunit beta-1 [K04536]
- GNB2 (110202795): guanine nucleotide-binding protein G(I)/G(S)/G(T) subunit beta-2 [K04537]
- GNB4 (110204582): guanine nucleotide-binding protein subunit beta-4 [K04538]
- GNB5 (110204813): LOW QUALITY PROTEIN: guanine nucleotide-binding protein subunit beta-5 [K04539]
- GNG3 (110195466): guanine nucleotide-binding protein G(I)/G(S)/G(O) subunit gamma-3 [K04540]
- GNG4 (110217882): guanine nucleotide-binding protein G(I)/G(S)/G(O) subunit gamma-4 [K04541]
- GNG5 (110209930): guanine nucleotide-binding protein G(I)/G(S)/G(O) subunit gamma-5 [K04542]
- GNG7 (110223453): guanine nucleotide-binding protein G(I)/G(S)/G(O) subunit gamma-7 [K04543]
- GNG8 (110202405): guanine nucleotide-binding protein G(I)/G(S)/G(O) subunit gamma-8 isoform X1 [K04544]
- GNG10 (110198231): guanine nucleotide-binding protein G(I)/G(S)/G(O) subunit gamma-10 [K04545]
- GNG11 (110202413): guanine nucleotide-binding protein G(I)/G(S)/G(O) subunit gamma-11 [K04546]
- GNG13 (110222026): guanine nucleotide-binding protein G(I)/G(S)/G(O) subunit gamma-13 [K04547]
- GNGT1 (110202430): guanine nucleotide-binding protein G(T) subunit gamma-T1 [K04548]
- GNGT2 (110215704): guanine nucleotide-binding protein G(I)/G(S)/G(O) subunit gamma-T2 [K04549]
- GRM1 (110208519): LOW QUALITY PROTEIN: metabotropic glutamate receptor 1 [K04603]
- GRM5 (110213450): metabotropic glutamate receptor 5 isoform X1 [K04604]
- GNAI1 (110206959): guanine nucleotide-binding protein G(i) subunit alpha-1 [K04630]
- GNAI2 (110216929): guanine nucleotide-binding protein G(i) subunit alpha-2 [K04630]
- GNAI3 (110218213): guanine nucleotide-binding protein G(k) subunit alpha isoform X1 [K04630]
- GNAQ (110214560): guanine nucleotide-binding protein G(q) subunit alpha [K04634]
- CACNA1B (110205247): LOW QUALITY PROTEIN: voltage-dependent N-type calcium channel subunit alpha-1B [K04849]
- CACNA1C (110218748): LOW QUALITY PROTEIN: voltage-dependent L-type calcium channel subunit alpha-1C [K04850]
- CACNA1D (110197022): voltage-dependent L-type calcium channel subunit alpha-1D isoform X1 [K04851]
- CACNA1F (110201034): voltage-dependent L-type calcium channel subunit alpha-1F [K04853]
- CACNA1S (110219570): voltage-dependent L-type calcium channel subunit alpha-1S [K04857]
- ITPR1 (110195613): inositol 1,4,5-trisphosphate receptor type 1 isoform X1 [K04958]
- ITPR2 (110193334): inositol 1,4,5-trisphosphate receptor type 2 [K04959]
- ITPR3 (110217180): inositol 1,4,5-trisphosphate receptor type 3 [K04960]
- KCNJ3 (110220761): LOW QUALITY PROTEIN: G protein-activated inward rectifier potassium channel 1 [K04997]
- KCNJ5 (110192579): G protein-activated inward rectifier potassium channel 4 [K04999]
- KCNJ6 (110214930): G protein-activated inward rectifier potassium channel 2 isoform X1 [K05000]
- KCNJ9 (110203104): G protein-activated inward rectifier potassium channel 3 [K05002]
- GABRA3 (110200001): gamma-aminobutyric acid receptor subunit alpha [K05175]
- GABRA4 (110211400): gamma-aminobutyric acid receptor subunit alpha [K05175]
- GABRA2 (110211406): gamma-aminobutyric acid receptor subunit alpha [K05175]
- GABRA6 (110212392): gamma-aminobutyric acid receptor subunit alpha [K05175]
- GABRA1 (110212415): gamma-aminobutyric acid receptor subunit alpha [K05175]
- GABRA5 (110212818): gamma-aminobutyric acid receptor subunit alpha [K05175]
- GABRB1 (110211370): gamma-aminobutyric acid receptor subunit beta-1 [K05181]
- GABRB2 (110212406): gamma-aminobutyric acid receptor subunit beta-2 isoform X1 [K05181]
- GABRB3 (110212845): gamma-aminobutyric acid receptor subunit beta-3 [K05181]
- GABRD (110200537): gamma-aminobutyric acid receptor subunit delta [K05184]
- GABRE (110200010): gamma-aminobutyric acid receptor subunit epsilon [K05185]
- GABRG1 (110211421): gamma-aminobutyric acid receptor subunit gamma [K05186]
- GABRG2 (110212416): gamma-aminobutyric acid receptor subunit gamma [K05186]
- GABRG3 (110212857): gamma-aminobutyric acid receptor subunit gamma [K05186]
- GABRP (110212290): gamma-aminobutyric acid receptor subunit pi [K05189]
- GABRQ (110200002): gamma-aminobutyric acid receptor subunit theta [K05192]
- GRIA1 (110202335): glutamate receptor 1 [K05197]
- GRIA2 (110213704): glutamate receptor 2 [K05198]
- GRIA3 (110200953): glutamate receptor 3 isoform X1 [K05199]
- GRIA4 (110214998): glutamate receptor 4 [K05200]
- PLCB3 (110195440): LOW QUALITY PROTEIN: 1-phosphatidylinositol 4,5-bisphosphate phosphodiesterase beta-3 [K05858; EC 3.1.4.11]
- PLCB1 (110207938): 1-phosphatidylinositol 4,5-bisphosphate phosphodiesterase beta-1 isoform X1 [K05858; EC 3.1.4.11]
- PLCB4 (110207974): 1-phosphatidylinositol 4,5-bisphosphate phosphodiesterase beta-4 isoform X1 [K05858; EC 3.1.4.11]
- PLCB2 (110223673): 1-phosphatidylinositol 4,5-bisphosphate phosphodiesterase beta-2 isoform X1 [K05858; EC 3.1.4.11]
- GNB3 (110213789): guanine nucleotide-binding protein G(I)/G(S)/G(T) subunit beta-3 [K07825]
- ADCY1 (110197533): adenylate cyclase type 1 [K08041; EC 4.6.1.1]
- ADCY2 (110220436): adenylate cyclase type 2 [K08042; EC 4.6.1.1]
- ADCY3 (110206523): LOW QUALITY PROTEIN: adenylate cyclase type 3 [K08043; EC 4.6.1.1]
- ADCY4 (110197384): adenylate cyclase type 4 isoform X1 [K08044; EC 4.6.1.1]
- ADCY5 (110208122): LOW QUALITY PROTEIN: adenylate cyclase type 5 [K08045; EC 4.6.1.1]
- ADCY6 (110201474): LOW QUALITY PROTEIN: adenylate cyclase type 6 [K08046; EC 4.6.1.1]
- ADCY7 (110207473): adenylate cyclase type 7 isoform X1 [K08047; EC 4.6.1.1]
- ADCY8 (110216073): LOW QUALITY PROTEIN: adenylate cyclase type 8 [K08048; EC 4.6.1.1]
- ADCY9 (110214660): LOW QUALITY PROTEIN: adenylate cyclase type 9 [K08049; EC 4.6.1.1]
- NDUFB11 (110217509): LOW QUALITY PROTEIN: NADH dehydrogenase [ubiquinone] 1 beta subcomplex subunit 11, mitochondrial [K11351]
- NDUFA12 (110221795): NADH dehydrogenase [ubiquinone] 1 alpha subcomplex subunit 12 [K11352]
- NDUFA13 (110196178): NADH dehydrogenase [ubiquinone] 1 alpha subcomplex subunit 13 [K11353]
- PTGS2 (110206875): prostaglandin G/H synthase 2 [K11987; EC 1.14.99.1]
- SLC17A8 (110205607): vesicular glutamate transporter 3 [K12302]
- SLC17A6 (110218994): vesicular glutamate transporter 2 [K12302]
- SLC17A7 (110220164): vesicular glutamate transporter 1 [K12302]
- ABHD6 (110195980): abhydrolase domain-containing protein 6 [K13700; EC 3.1.1.23]
- DAGLB (110193512): sn1-specific diacylglycerol lipase [K13806; EC 3.1.1.116]
- DAGLA (110195296): sn1-specific diacylglycerol lipase [K13806; EC 3.1.1.116]
- NAPEPLD (110206980): N-acyl-phosphatidylethanolamine-hydrolysing phospholipase D [K13985; EC 3.1.4.54]
- SLC32A1 (110211282): LOW QUALITY PROTEIN: vesicular inhibitory amino acid transporter [K15015]
- RIMS1 (110217681): regulating synaptic membrane exocytosis protein 1 [K15291]
- FAAH (110209302): fatty acid amide hydrolase [K15528; EC 3.5.1.99]
- PRKCB (110214622): protein kinase C beta type isoform X1 [K19662; EC 2.7.11.13]
- PRKCG (110220182): LOW QUALITY PROTEIN: protein kinase C gamma type [K19663; EC 2.7.11.13]

The pathway described above: Retrograde endocannabinoid signaling - Phascolarctos cinereus (koala)
KEGG pathway pcw04723
Class: Organismal Systems > Nervous system

Endogenous cannabinoids (endocannabinoids) serve as retrograde messengers at synapses in various regions of the brain. The family of endocannabinoids includes at least five derivatives of arachidonic acid; the two best characterized are arachydonoyl ethanolamide (anandamide, AEA) and 2-arachydonoil glycerol (2AG). They are released from postsynaptic neurons upon postsynaptic depolarization and/or receptor activation. The released endocannabinoids then activate the CB1 receptors (CB1R) at presynaptic terminals and suppress the release of inhibitory transmitter GABA (depolarization-induced suppression of inhibition, DSI) or excitatory transmitter glutamate (depolarization-induced suppression of excitation, DSE) by inhibiting Ca2+ channels. Besides the well-known expression of the CB1R in the plasma membrane, this receptor is also present in mitochondrial membranes, where it reduces the mitochondrial respiration and contributes to DSI. Whereas DSI and DSE result in short-term synaptic plasticity, endocannabinoids also mediate long-term synaptic changes (eCB-LTD). Persistent activation of CB1 receptors over a period of minutes triggers eCB-LTD by a RIM1alpha-dependent mechanism.
